Prostaglandin biosynthesis in Hyaloperonospora arabidopsidis Emoy2

Class: Lipid metabolism. Proteins placed by automatic annotation (unreviewed entries).

Member: prostaglandin-E synthase (EC 5.3.99.3). Genes: HpaG808487 (M4BPZ8)
  prostaglandin H2 = prostaglandin E2 [RHEA:12893]
  prostaglandin H2 = (12S)-hydroxy-(5Z,8E,10E)-heptadecatrienoate + malonaldehyde [RHEA:48644]
